Lysine biosynthesis in Caldicellulosiruptor saccharolyticus DSM 8903

Genome GCF_000016545.1 (Clostridia); 8 of 12 orthologous groups present.

- MetL1, Aspartate kinase (COG0527; EC 2.7.2.4): CSAC_RS05025 (WP_011916551.1, 409 aa), CSAC_RS08005 (WP_011917109.1, 155 aa)
  L-aspartate + ATP = 4-phospho-L-aspartate + ADP
- Asd, Aspartate-semialdehyde dehydrogenase (COG0136; EC 1.2.1.11): CSAC_RS08020 (WP_011917112.1, 333 aa)
  L-aspartate 4-semialdehyde + phosphate + NADP(+) = 4-phospho-L-aspartate + NADPH + H(+)
- DapA, 4-hydroxy-tetrahydrodipicolinate synthase (COG0329; EC 4.3.3.7): CSAC_RS08015 (WP_011917111.1, 295 aa), CSAC_RS13915 (WP_011918226.1, 296 aa)
  L-aspartate 4-semialdehyde + pyruvate = (2S,4S)-4-hydroxy-2,3,4,5-tetrahydrodipicolinate + H2O + H(+)
- DapB, 4-hydroxy-tetrahydrodipicolinate reductase (COG0289; EC 1.17.1.8): CSAC_RS08010 (WP_011917110.1, 252 aa)
  (1) (S)-2,3,4,5-tetrahydrodipicolinate + NAD(+) + H2O = (2S,4S)-4-hydroxy-2,3,4,5-tetrahydrodipicolinate + NADH + H(+). (2) (S)-2,3,4,5-tetrahydrodipicolinate + NADP(+) + H2O = (2S,4S)-4-hydroxy-2,3,4,5-tetrahydrodipicolinate + NADPH + H(+)
- AbgB, N-acetyldiaminopimelate deacetylase (COG1473; EC 3.5.1.47): CSAC_RS05250 (WP_011916594.1, 375 aa)
  N-acetyl-(2S,6S)-2,6-diaminopimelate + H2O = (2S,6S)-2,6-diaminopimelate + acetate
- DapF, Diaminopimelate epimerase (COG0253; EC 5.1.1.7): CSAC_RS06655 (WP_011916852.1, 278 aa)
  (2S,6S)-2,6-diaminopimelate = meso-2,6-diaminopimelate
- LysA, Diaminopimelate decarboxylase (COG0019; EC 4.1.1.20): CSAC_RS04745 (WP_011916495.1, 433 aa)
  meso-2,6-diaminopimelate + H(+) = L-lysine + CO2
- ARO8, 2-aminoadipate aminotransferase (COG1167; EC 2.6.1.39): CSAC_RS05255 (WP_228370025.1, 465 aa)
  L-2-aminoadipate + 2-oxoglutarate = 2-oxoadipate + L-glutamate
Not found in this genome: DapD (COG2171), LysX (COG0189), Lys2b (COG3320), Saccharopine reductase (COG1748)
